MapMan bin: Coenzyme metabolism > molybdenum cofactor biosynthesis > precursor Z biosynthesis > cyclic pyranopterin monophosphate synthase (CNX2)
Species: Salvia bowleyana
Database: MapMan bin assignment (PLAZA 5.0)
Identifier: 7.1.1.1
Parent bin: Coenzyme metabolism > molybdenum cofactor biosynthesis > precursor Z biosynthesis

Genes assigned to this bin (1):
- SalBow5G5675
